Pathway: Lipoic acid metabolism - Kaistella sp. 97-N-M2
KEGG pathway kaq00785
Organism: Kaistella sp. 97-N-M2 (Prokaryotes > Bacteria > Bacteroidota > Kaistella)
Projected from a reference pathway through KEGG orthologs, so not all of it need apply to this organism.
Only part of this genome's gene assignments is listed here.
Class: Metabolism > Metabolism of cofactors and vitamins

## Pyruvate oxidation, pyruvate => acetyl-CoA (module M00307, complete in this genome)
Step 1: Pyruvate + Thiamin diphosphate => 2-(alpha-Hydroxyethyl)thiamine diphosphate. Pyruvate + Thiamin diphosphate <=> 2-(alpha-Hydroxyethyl)thiamine diphosphate + CO2 (R00014, EC 1.2.4.1). Catalysed by pyruvate dehydrogenase E1 component subunit alpha: pdhA (L0B70_13240); pyruvate dehydrogenase E1 component subunit beta: L0B70_01900.
Step 2: 2-(alpha-Hydroxyethyl)thiamine diphosphate + Enzyme N6-(lipoyl)lysine <=> [Dihydrolipoyllysine-residue acetyltransferase] S-acetyldihydrolipoyllysine + Thiamin diphosphate (R03270, EC 1.2.4.1). Catalysed by pyruvate dehydrogenase E1 component subunit alpha: pdhA; pyruvate dehydrogenase E1 component subunit beta: L0B70_01900.
Step 3: [Dihydrolipoyllysine-residue acetyltransferase] S-acetyldihydrolipoyllysine => Acetyl-CoA + Enzyme N6-(dihydrolipoyl)lysine. Acetyl-CoA + Enzyme N6-(dihydrolipoyl)lysine <=> CoA + [Dihydrolipoyllysine-residue acetyltransferase] S-acetyldihydrolipoyllysine (R02569, EC 2.3.1.12). Catalysed by pyruvate dehydrogenase E2 component (dihydrolipoyllysine-residue acetyltransferase): L0B70_13235.
* Alternative to steps 1-3: Pyruvate => Acetyl-CoA. Pyruvate + CoA + NAD+ <=> Acetyl-CoA + CO2 + NADH + H+ (R00209, EC 1.2.1.104). Catalysed by pyruvate dehydrogenase E1 component subunit alpha: pdhA; pyruvate dehydrogenase E1 component subunit beta: L0B70_01900; dihydrolipoyl dehydrogenase: lpdA (L0B70_01085), lpdA (L0B70_11840); pyruvate dehydrogenase E2 component (dihydrolipoyllysine-residue acetyltransferase): L0B70_13235.
Step 4: Enzyme N6-(dihydrolipoyl)lysine <=> Enzyme N6-(lipoyl)lysine. Enzyme N6-(dihydrolipoyl)lysine + NAD+ <=> Enzyme N6-(lipoyl)lysine + NADH + H+ (R07618, EC 1.8.1.4). Catalysed by dihydrolipoyl dehydrogenase: lpdA.

## Lipoic acid biosynthesis, plants and bacteria, octanoyl-ACP => dihydrolipoyl-E2/H (module M00881, complete in this genome)
Step 1: Octanoyl-[acp] => [Lipoyl-carrier protein E2]-N6-octanoyl-L-lysine. Octanoyl-[acp] + Lipoyl-carrier protein E2 <=> [Lipoyl-carrier protein E2]-N6-octanoyl-L-lysine + Acyl-carrier protein (R12427, EC 2.3.1.181). Catalysed by lipoyl(octanoyl) transferase: lipB (L0B70_00610).
Step 2: [Lipoyl-carrier protein E2]-N6-octanoyl-L-lysine => Enzyme N6-(dihydrolipoyl)lysine. [Lipoyl-carrier protein E2]-N6-octanoyl-L-lysine + [Fe-S] cluster scaffold protein carrying a [4Fe-4S]2+ cluster + 2 S-Adenosyl-L-methionine + 2 Reduced [2Fe-2S] ferredoxin + 8 H+ <=> Enzyme N6-(dihydrolipoyl)lysine + [Fe-S] cluster scaffold protein + 2 Hydrogen sulfide + 4 Fe2+ + 2 L-Methionine + 2 5'-Deoxyadenosine + 2 Oxidized [2Fe-2S] ferredoxin (R12423, EC 2.8.1.8). Catalysed by lipoyl synthase: lipA (L0B70_08550).
Step 3: From the substrate of step 1: Octanoyl-[acp] => [Glycine cleavage system H]-N6-octanoyl-L-lysine. Octanoyl-[acp] + Glycine cleavage system H <=> [Glycine cleavage system H]-N6-octanoyl-L-lysine + Acyl-carrier protein (R12428, EC 2.3.1.181). Catalysed by lipoyl(octanoyl) transferase: lipB.
Step 4: [Glycine cleavage system H]-N6-octanoyl-L-lysine => Dihydrolipoylprotein. [Glycine cleavage system H]-N6-octanoyl-L-lysine + [Fe-S] cluster scaffold protein carrying a [4Fe-4S]2+ cluster + 2 S-Adenosyl-L-methionine + 2 Reduced [2Fe-2S] ferredoxin + 8 H+ <=> Dihydrolipoylprotein + [Fe-S] cluster scaffold protein + 2 Hydrogen sulfide + 4 Fe2+ + 2 L-Methionine + 2 5'-Deoxyadenosine + 2 Oxidized [2Fe-2S] ferredoxin (R12424, EC 2.8.1.8). Catalysed by lipoyl synthase: lipA.

## Glycine cleavage system (module M00621, complete in this genome)
Step 1: Glycine + Lipoylprotein <=> [Protein]-S8-aminomethyldihydrolipoyllysine + CO2 (R03425, EC 1.4.4.2). Catalysed by glycine cleavage system P protein (glycine dehydrogenase): gcvP (L0B70_11590).
Step 2: [Protein]-S8-aminomethyldihydrolipoyllysine + Tetrahydrofolate <=> Dihydrolipoylprotein + 5,10-Methylenetetrahydrofolate + Ammonia (R04125, EC 2.1.2.10). Catalysed by glycine cleavage system T protein (aminomethyltransferase): gcvT (L0B70_09300).
Step 3: Dihydrolipoylprotein <=> Lipoylprotein. Dihydrolipoylprotein + NAD+ <=> Lipoylprotein + NADH + H+ (R03815, EC 1.8.1.4). Catalysed by dihydrolipoyl dehydrogenase: lpdA.
Step 4: From the substrate of step 2: Glycine + Tetrahydrofolate => Ammonia + 5,10-Methylenetetrahydrofolate. Glycine + Tetrahydrofolate + NAD+ <=> 5,10-Methylenetetrahydrofolate + Ammonia + CO2 + NADH + H+ (R01221, EC 1.4.1.27). Catalysed by glycine cleavage system P protein (glycine dehydrogenase): gcvP; dihydrolipoyl dehydrogenase: lpdA; glycine cleavage system T protein (aminomethyltransferase): gcvT; glycine cleavage system H protein: gcvH (L0B70_02650).

## Further reactions
* 2-Oxoglutarate + Thiamin diphosphate => 3-Carboxy-1-hydroxypropyl-ThPP. 2-Oxoglutarate + Thiamin diphosphate <=> 3-Carboxy-1-hydroxypropyl-ThPP + CO2 (R00621, EC 1.2.4.2). Catalysed by 2-oxoglutarate dehydrogenase E1 component: L0B70_10110.
* 3-Carboxy-1-hydroxypropyl-ThPP + Enzyme N6-(lipoyl)lysine <=> [Dihydrolipoyllysine-residue succinyltransferase] S-succinyldihydrolipoyllysine + Thiamin diphosphate (R03316, EC 1.2.4.2). Catalysed by 2-oxoglutarate dehydrogenase E1 component: L0B70_10110.
* [Dihydrolipoyllysine-residue succinyltransferase] S-glutaryldihydrolipoyllysine => Enzyme N6-(dihydrolipoyl)lysine + Glutaryl-CoA. Glutaryl-CoA + Enzyme N6-(dihydrolipoyl)lysine <=> CoA + [Dihydrolipoyllysine-residue succinyltransferase] S-glutaryldihydrolipoyllysine (R02571, EC 2.3.1.61). Catalysed by 2-oxoglutarate dehydrogenase E2 component (dihydrolipoamide succinyltransferase): L0B70_00600, odhB (L0B70_10120).
* [Dihydrolipoyllysine-residue succinyltransferase] S-succinyldihydrolipoyllysine => Succinyl-CoA + Enzyme N6-(dihydrolipoyl)lysine. Succinyl-CoA + Enzyme N6-(dihydrolipoyl)lysine <=> CoA + [Dihydrolipoyllysine-residue succinyltransferase] S-succinyldihydrolipoyllysine (R02570, EC 2.3.1.61). Catalysed by 2-oxoglutarate dehydrogenase E2 component (dihydrolipoamide succinyltransferase): L0B70_00600, odhB.

## Modules complete in this genome
* Glycine cleavage system (M00621)
* Pyruvate oxidation, pyruvate => acetyl-CoA (M00307)
* Lipoic acid biosynthesis, plants and bacteria, octanoyl-ACP => dihydrolipoyl-E2/H (M00881)
